Mannan Metabolism in Streptosporangium roseum DSM 43021
Subsystem of EMBL GEMs Streptosporangium roseum DSM 43021, a genome-scale metabolic model of Streptosporangium roseum DSM 43021. It holds 3 reactions and 1 gene.
The model file names no subsystems; reactions are grouped by the subsystem or pathway that their identifiers have in BiGG, VMH, KEGG or MetaCyc, so a group may be only a fragment of its pathway.

- H2O + Mannotetraose => D-Mannose + Mannotriose (beta-1,4) in the cytosol. Mannase, encoded by WP_012891811.1.
- H2O + Mannotriose (beta-1,4) => D-Mannose + Mannobiose (beta-1,4) in the cytosol. Mannase, encoded by WP_012891811.1.
- H2O + Mannobiose (beta-1,4) => 2 D-Mannose in the cytosol. Mannase, encoded by WP_012891811.1.